Organism: Bacteroides fluxus YIT 12057. Proteins placed by automatic annotation (unreviewed entries).

Sub-pathway: 2-hydroxy-3-oxobutyl phosphate from D-ribulose 5-phosphate
Step 1 of 1: 3,4-dihydroxy-2-butanone-4-phosphate synthase (EC 4.1.99.12); GTP cyclohydrolase II (EC 3.5.4.25). Genes: ribBA (HMPREF9446_02897, F3PVW7)
  D-ribulose 5-phosphate = (2S)-2-hydroxy-3-oxobutyl phosphate + formate + H(+) [RHEA:18457]
  GTP + 4 H2O = 2,5-diamino-6-hydroxy-4-(5-phosphoribosylamino)-pyrimidine + formate + 2 phosphate + 3 H(+) [RHEA:23704]

Sub-pathway: 5-amino-6-(D-ribitylamino)uracil from GTP
Step 2 of 4: diaminohydroxyphosphoribosylaminopyrimidine deaminase (EC 3.5.4.26); 5-amino-6-(5-phosphoribosylamino)uracil reductase (EC 1.1.1.193). Genes: HMPREF9446_03343 (F3PX54)
  2,5-diamino-6-hydroxy-4-(5-phosphoribosylamino)-pyrimidine + H2O + H(+) = 5-amino-6-(5-phospho-D-ribosylamino)uracil + NH4(+) [RHEA:21868]
  5-amino-6-(5-phospho-D-ribitylamino)uracil + NADP(+) = 5-amino-6-(5-phospho-D-ribosylamino)uracil + NADPH + H(+) [RHEA:17845]

Sub-pathway: riboflavin from 2-hydroxy-3-oxobutyl phosphate and 5-amino-6-(D-ribitylamino)uracil
Step 1 of 2: 6,7-dimethyl-8-ribityllumazine synthase (EC 2.5.1.78). Genes: ribH (HMPREF9446_01734, F3PSK0)
  (2S)-2-hydroxy-3-oxobutyl phosphate + 5-amino-6-(D-ribitylamino)uracil = 6,7-dimethyl-8-(1-D-ribityl)lumazine + phosphate + 2 H2O + H(+) [RHEA:26152]

Pathway: riboflavin biosynthesis (cofactor biosynthesis) in Bacteroides fluxus YIT 12057.
